Isoprenoid biosynthesis, mevalonate branch in Linum usitatissimum

Organism: Linum usitatissimum. PlantSEED functional roles with their genes and reactions; genes were assigned by protein similarity to curated Arabidopsis enzymes.

Acetyl-CoA acetyltransferase (EC 2.3.1.9)
  genes: Lus10011748, Lus10011879, Lus10023672, Lus10022812, Lus10038749, Lus10039109, Lus10006362
  2 Acetyl-CoA <=> CoA + Acetoacetyl-CoA
Hydroxymethylglutaryl-CoA synthase (EC 2.3.3.10)
  genes: Lus10006348, Lus10002961
  H2O + Acetyl-CoA + Acetoacetyl-CoA => CoA + H+ + HMG-CoA
Hydroxymethylglutaryl-CoA reductase (EC 1.1.1.34)
  genes: Lus10013850, Lus10026567
  2 NADP + CoA + Mevalonic acid <=> 2 NADPH + 2 H+ + HMG-CoA
Mevalonate kinase (EC 2.7.1.36)
  genes: Lus10015168, Lus10031513
  ATP + Mevalonic acid <=> ADP + H+ + 5-phosphomevalonate
Phosphomevalonate kinase (EC 2.7.4.2)
  genes: Lus10012122, Lus10012121, Lus10010422
  ATP + H+ + 5-phosphomevalonate <=> ADP + 5-diphosphomevalonate
Diphosphomevalonate decarboxylase (EC 4.1.1.33)
  genes: Lus10008966, Lus10034147, Lus10043438
  ATP + 5-diphosphomevalonate => ADP + Phosphate + CO2 + H+ + Isopentenyldiphosphate
Isopentenyl-diphosphate delta-isomerase (EC 5.3.3.2)
  genes: Lus10020210, Lus10026834
  Isopentenyldiphosphate <=> DMAPP

Class: Cofactors

MetaCyc pathways covered: mevalonate pathway I